TCA cycle in Clavibacter michiganensis sub sepedonicus ATCC 33113

Genome GCF_000069225.1 (Actinomycetota); 10 of 16 orthologous groups present.

- GltA, Citrate synthase (COG0372; EC 2.3.3.16): CMS_RS10910 (WP_012299505.1, 441 aa), CMS_RS11425 (WP_012299599.1, 383 aa)
- AcnA, Aconitase A (COG1048; EC 4.2.1.3): CMS_RS08175 (WP_041464538.1, 937 aa)
- Icd, Isocitrate dehydrogenase (COG0538; EC 1.1.1.42): CMS_RS02995 (WP_012298036.1, 404 aa)
- LeuB, Isocitrate dehydrogenase (COG0473; EC 1.1.1.42): CMS_RS07045 (WP_012298802.1, 355 aa)
- SucA, 2-oxoglutarate dehydrogenase complex, dehydrogenase (E1) component (COG0567; EC 1.2.4.2): CMS_RS10250 (WP_041464612.1, 1272 aa)
- SucD, Succinyl-CoA synthetase, alpha subunit (COG0074; EC 6.2.1.5): CMS_RS12810 (WP_012299858.1, 295 aa)
- SucC, Succinyl-CoA synthetase, beta subunit (COG0045; EC 6.2.1.5): CMS_RS12815 (WP_041464694.1, 387 aa)
- SdhA, Succinate dehydrogenase, flavoprotein subunit (COG1053; EC 1.3.5.1): CMS_RS14145 (WP_012300095.1, 607 aa)
- SdhB/FrdB, Succinate dehydrogenase, Fe-S protein subunit (COG0479; EC 1.3.5.1): CMS_RS14150 (WP_041464738.1, 253 aa)
- FumC, Fumarase hydratase, class II (COG0114; EC 4.2.1.2): CMS_RS11925 (WP_012299691.1, 475 aa)
Not found in this genome: AcnB (COG1049), IcdM (COG2838), TtdA (COG1951), FumA (COG1838), Mdh (COG0039), AllD (COG2055)
